Flp/Tad pili in Oecophyllibacter saccharovorans Ha5

Genome GCF_006542375.1 (Alphaproteobacteria); 1 of 12 orthologous groups present.

- TadD, Flp/Tad pilus assembly pilotin TadD, contains TPR repeats (COG5010): E3E11_RS00220 (WP_141450646.1, 544 aa), E3E11_RS06940 (WP_141451756.1, 396 aa)
Not found in this genome: CpaA (COG4960), CpaB (COG3745), CpaC (COG4964), CpaE (COG4963), CpaF (COG4962), Flp (COG3847), RcpB (COG6008), TadB (COG4965), TadC (COG2064), TadE (COG4961), TadF (COG6007)
